Organism: Xylaria multiplex. Proteins placed by automatic annotation (unreviewed entries).

Sub-pathway: all-trans-phytoene from geranylgeranyl diphosphate
Step 1 of 1: lycopene beta-cyclase (EC 5.5.1.19). Genes: GQX73_g2656 (A0A7C8J0G9)
  all-trans-lycopene = gamma-carotene [RHEA:32219]
  gamma-carotene = all-trans-beta-carotene [RHEA:32239]

Pathway: phytoene biosynthesis (carotenoid biosynthesis) in Xylaria multiplex.
